Tryptophan metabolism in Eggerthella lenta A2
Subsystem of AGORA2 Eggerthella lenta A2, a genome-scale metabolic model of Eggerthella lenta A2, version 2.01. It holds 9 reactions and 8 genes.

- 5-hydroxy-L-tryptophan + H+ -> CO2 + Serotonin in the cytosol. 5-Hydroxy-L-Tryptophan Decarboxy-Lyase (EC 4.1.1.28), encoded by Eggerthella_lenta_A2.CDS.2970 or Eggerthella_lenta_A2.CDS.2970_CDS. MetaNetX MNXR95078.
- 5-hydroxykynurenine + H+ -> 5-Hydroxykynurenamine + CO2 in the cytosol. 5-Hydroxykynurenamine Decarboxy-Lyase (EC 4.1.1.28), encoded by Eggerthella_lenta_A2.CDS.2970_CDS or Eggerthella_lenta_A2.CDS.2970. MetaNetX MNXR279.
- 5-(beta-Formylethyl)-4,6-dihydroxypicolinate + H2O + NADP+ <-> 5-(beta-Carboxyethyl)-4,6-dihydroxypicolinate + 2 H+ + NADPH in the cytosol. 5-(2-Formylethyl)-4,6-dihydroxypicolinate: NADP+ Oxidoreductase, encoded by Eggerthella_lenta_A2.CDS.2001 or Eggerthella_lenta_A2.CDS.2001_CDS.
- 5-(beta-Formylethyl)-4,6-dihydroxypicolinate + H2O + NAD+ <-> 5-(beta-Carboxyethyl)-4,6-dihydroxypicolinate + 2 H+ + NADH in the cytosol. 5-(2-Formylethyl)-4,6-dihydroxypicolinate: NAD+ Oxidoreductase, encoded by Eggerthella_lenta_A2.CDS.2001 or Eggerthella_lenta_A2.CDS.2001_CDS.
- 2 3-hydroxyanthranilate + 4 O2 -> Cinnavalininate + 2 Hydrogen peroxide + 4 H+ + 2 superoxide in the cytosol. Catalase (EC 1.11.1.6), encoded by Eggerthella_lenta_A2.CDS.202_CDS or Eggerthella_lenta_A2.CDS.202. KEGG R02670.
- C-(3-Indolyl)-glycerol 3-phosphate + L-serine -> Glyceraldehyde 3-phosphate + H2O + L-tryptophan in the cytosol. tryptophan synthase (indoleglycerol phosphate) (EC 4.2.1.20), encoded by Eggerthella_lenta_A2.CDS.2134_CDS or Eggerthella_lenta_A2.CDS.2134. MetaNetX MNXR7565.
- C-(3-Indolyl)-glycerol 3-phosphate <-> Glyceraldehyde 3-phosphate + Indole in the cytosol. (1S,2R)-1-C-(indol-3-yl)glycerol 3-phosphate (EC 4.2.1.20), encoded by Eggerthella_lenta_A2.CDS.2134 or Eggerthella_lenta_A2.CDS.2134_CDS. MetaNetX MNXR9546.
- Indole + L-serine -> H2O + L-tryptophan in the cytosol. tryptophan synthase (indole) (EC 4.2.1.122, 4.2.1.20), encoded by Eggerthella_lenta_A2.CDS.2134 or Eggerthella_lenta_A2.CDS.2134_CDS.
- H+ + L-tryptophan -> CO2 + Tryptamine in the cytosol. L-Tryptophan Decarboxy-Lyase (EC 4.1.1.28), encoded by Eggerthella_lenta_A2.CDS.2970_CDS or Eggerthella_lenta_A2.CDS.2970. Rhea 30342; KEGG R00685; MetaNetX MNXR101250.